UDP-N-acetyl-alpha-D-glucosamine biosynthesis in Schwartzia succinivorans DSM 10502

Class: Nucleotide-sugar biosynthesis. Proteins placed by automatic annotation (unreviewed entries).

Sub-pathway: UDP-N-acetyl-alpha-D-glucosamine from N-acetyl-alpha-D-glucosamine 1-phosphate
Step 1 of 1: UDP-N-acetylglucosamine diphosphorylase (EC 2.7.7.23); glucosamine-1-phosphate N-acetyltransferase (EC 2.3.1.157). Genes: glmU (SAMN02745190_00594, A0A1M4UBG7)
  N-acetyl-alpha-D-glucosamine 1-phosphate + UTP + H(+) = UDP-N-acetyl-alpha-D-glucosamine + diphosphate [RHEA:13509]
  alpha-D-glucosamine 1-phosphate + acetyl-CoA = N-acetyl-alpha-D-glucosamine 1-phosphate + CoA + H(+) [RHEA:13725]
